A KEGG organism pathway
Organism: Parazoarcus communis (Prokaryotes > Bacteria > Betaproteobacteria > Parazoarcus)
Genes are placed on KEGG's reference pathway by orthology. The organism may not use every step.

Reaction sequence 1
1. L-Glutamate => gamma-L-Glutamyl-L-cysteine. ATP + L-Glutamate + L-Cysteine <=> ADP + Orthophosphate + gamma-L-Glutamyl-L-cysteine (R00894, EC 6.3.2.2). Catalysed by glutamate---cysteine ligase: CEW83_03030.
2. gamma-L-Glutamyl-L-cysteine => Glutathione. ATP + gamma-L-Glutamyl-L-cysteine + Glycine <=> ADP + Orthophosphate + Glutathione (R00497, EC 6.3.2.3). Catalysed by glutathione synthase: CEW83_17130.

Further reactions
- 5-Oxoproline => L-Glutamate. ATP + 5-Oxoproline + 2 H2O <=> ADP + Orthophosphate + L-Glutamate (R00251, EC 3.5.2.9). Catalysed by 5-oxoprolinase (ATP-hydrolysing) subunit A: CEW83_14400.
- NADPH + Glutathione disulfide => NADP+ + Glutathione. 2 Glutathione + NADP+ <=> Glutathione disulfide + NADPH + H+ (R00115, EC 1.8.1.7). Catalysed by glutathione reductase (NADPH): CEW83_13670.
- Glutathione => Glutathione disulfide. Hydrogen peroxide + 2 Glutathione <=> Glutathione disulfide + 2 H2O (R00274, EC 1.11.1.9). Catalysed by glutathione peroxidase: CEW83_05245, CEW83_13000.
- Glutathione => Cys-Gly + L-Glutamate. Glutathione + H2O <=> Cys-Gly + L-Glutamate (R00494, EC 3.4.19.13). Catalysed by gamma-glutamyltranspeptidase / glutathione hydrolase: ggt (CEW83_08060).
- Cys-Gly => Glycine + L-Cysteine. Cys-Gly + H2O <=> L-Cysteine + Glycine (R00899, EC 3.4.11.1, 3.4.11.2, 3.4.13.-). Catalysed by leucyl aminopeptidase: CEW83_09135; aminopeptidase N: CEW83_09745; dipeptidase D: CEW83_07245.
- Glutathione + L-Amino acid => (5-L-Glutamyl)-L-amino acid + Cys-Gly. Glutathione + L-Amino acid <=> Cys-Gly + (5-L-Glutamyl)-L-amino acid (R01262, EC 2.3.2.2). Catalysed by gamma-glutamyltranspeptidase / glutathione hydrolase: ggt.
- RX + Glutathione => R-S-Glutathione. RX + Glutathione <=> Halide + R-S-Glutathione (R03522, EC 2.5.1.18). Catalysed by glutathione S-transferase: CEW83_05675, CEW83_09320, CEW83_20135.
- R-S-Glutathione => R-S-Cysteinylglycine + L-Glutamate. R-S-Glutathione + H2O <=> R-S-Cysteinylglycine + L-Glutamate (R03916, EC 2.3.2.2). Catalysed by gamma-glutamyltranspeptidase / glutathione hydrolase: ggt.
- R-S-Cysteinylglycine => S-Substituted L-cysteine + Glycine. R-S-Cysteinylglycine + H2O <=> S-Substituted L-cysteine + Glycine (R04951, EC 3.4.11.1, 3.4.11.2, 3.4.13.-). Catalysed by leucyl aminopeptidase: CEW83_09135; aminopeptidase N: CEW83_09745; dipeptidase D: CEW83_07245.
- NADP+ => NADPH. Isocitrate + NADP+ <=> 2-Oxoglutarate + CO2 + NADPH + H+ (R00267, EC 1.1.1.42). Catalysed by isocitrate dehydrogenase: CEW83_09615, CEW83_09790.
- Putrescine => Spermidine. S-Adenosylmethioninamine + Putrescine <=> 5'-Methylthioadenosine + Spermidine (R01920, EC 2.5.1.16). Catalysed by spermidine synthase: CEW83_01550, CEW83_06055.
- Cadaverine => Aminopropylcadaverine. S-Adenosylmethioninamine + Cadaverine <=> 5'-Methylthioadenosine + Aminopropylcadaverine (R08359, EC 2.5.1.16). Catalysed by spermidine synthase: CEW83_01550, CEW83_06055.

Other genes on the map
- [EC:3.4.13.-]

Name of this pathway: Glutathione metabolism - Parazoarcus communis
KEGG pathway acom00480
Class: Metabolism > Metabolism of other amino acids

Modules complete in this genome
- Glutathione biosynthesis, glutamate => glutathione (M00118)
